Organism: Secale cereale
Source: MapMan bin assignment (PLAZA 5.0)

Chloroplast (54):
GWHGASIY021071, GWHGASIY031128, GWHGASIY036474, GWHGASIY008540, GWHGASIY019261, GWHGASIY018342, GWHGASIY036984, GWHGASIY034479, GWHGASIY037241, GWHGASIY029450, GWHGASIY009216, GWHGASIY019111, GWHGASIY017886, GWHGASIY027172, GWHGASIY013942, GWHGASIY008964, GWHGASIY007960, GWHGASIY017876, GWHGASIY009510, GWHGASIY007740, GWHGASIY025632, GWHGASIY001949, GWHGASIY016499, GWHGASIY013828, GWHGASIY009156,
GWHGASIY036228, GWHGASIY038317, GWHGASIY001758, GWHGASIY025202, GWHGASIY038997, GWHGASIY001246, GWHGASIY014891, GWHGASIY026419, GWHGASIY031405, GWHGASIY039807, GWHGASIY026425, GWHGASIY036635, GWHGASIY019262, GWHGASIY037237, GWHGASIY035051, GWHGASIY019340, GWHGASIY036988, GWHGASIY028146, GWHGASIY017881, GWHGASIY026885, GWHGASIY009999, GWHGASIY014945, GWHGASIY003300, GWHGASIY002716, GWHGASIY043008,
GWHGASIY035613, GWHGASIY001950, GWHGASIY040302, GWHGASIY004797

Mitochondrion (68):
GWHGASIY000032, GWHGASIY000303, GWHGASIY001840, GWHGASIY002269, GWHGASIY002280, GWHGASIY002282, GWHGASIY002283, GWHGASIY002284, GWHGASIY002287, GWHGASIY002293, GWHGASIY002294, GWHGASIY003853, GWHGASIY003857, GWHGASIY004179, GWHGASIY004332, GWHGASIY005390, GWHGASIY006151, GWHGASIY006153, GWHGASIY006155, GWHGASIY006156, GWHGASIY006442, GWHGASIY007260, GWHGASIY007894, GWHGASIY010066, GWHGASIY010140,
GWHGASIY014127, GWHGASIY014810, GWHGASIY015884, GWHGASIY016042, GWHGASIY017690, GWHGASIY017950, GWHGASIY018706, GWHGASIY019414, GWHGASIY021453, GWHGASIY021537, GWHGASIY024778, GWHGASIY024806, GWHGASIY025552, GWHGASIY025558, GWHGASIY025759, GWHGASIY027120, GWHGASIY027996, GWHGASIY028946, GWHGASIY029523, GWHGASIY030153, GWHGASIY030512, GWHGASIY031043, GWHGASIY032577, GWHGASIY032713, GWHGASIY032738,
GWHGASIY033347, GWHGASIY033936, GWHGASIY034889, GWHGASIY035143, GWHGASIY036845, GWHGASIY038403, GWHGASIY038811, GWHGASIY038822, GWHGASIY038953, GWHGASIY039009, GWHGASIY039318, GWHGASIY039680, GWHGASIY041217, GWHGASIY043304, GWHGASIY043466, GWHGASIY043467, GWHGASIY043468, GWHGASIY043693

Endoplasmic reticulum (40):
GWHGASIY004257, GWHGASIY004258, GWHGASIY004296, GWHGASIY004297, GWHGASIY004854, GWHGASIY005222, GWHGASIY008093, GWHGASIY008550, GWHGASIY010707, GWHGASIY013605, GWHGASIY014822, GWHGASIY015002, GWHGASIY017030, GWHGASIY019467, GWHGASIY020088, GWHGASIY020672, GWHGASIY020804, GWHGASIY021193, GWHGASIY022871, GWHGASIY022872, GWHGASIY024078, GWHGASIY024079, GWHGASIY024080, GWHGASIY025324, GWHGASIY025577,
GWHGASIY025945, GWHGASIY027332, GWHGASIY030219, GWHGASIY030305, GWHGASIY030921, GWHGASIY031867, GWHGASIY032818, GWHGASIY034851, GWHGASIY038142, GWHGASIY039522, GWHGASIY039828, GWHGASIY040133, GWHGASIY040134, GWHGASIY041363, GWHGASIY043209

Peroxisome (27):
GWHGASIY001588, GWHGASIY002065, GWHGASIY005352, GWHGASIY005359, GWHGASIY007368, GWHGASIY008291, GWHGASIY010249, GWHGASIY010816, GWHGASIY010819, GWHGASIY010929, GWHGASIY010938, GWHGASIY011740, GWHGASIY012695, GWHGASIY016829, GWHGASIY020393, GWHGASIY020398, GWHGASIY027202, GWHGASIY027907, GWHGASIY028668, GWHGASIY028680, GWHGASIY028695, GWHGASIY032339, GWHGASIY032494, GWHGASIY033242, GWHGASIY037127,
GWHGASIY039132, GWHGASIY039408

Nucleus (88):
GWHGASIY001827, GWHGASIY038775, GWHGASIY014128, GWHGASIY027083, GWHGASIY001343, GWHGASIY041269, GWHGASIY024400, GWHGASIY016712, GWHGASIY020609, GWHGASIY038242, GWHGASIY042977, GWHGASIY014867, GWHGASIY016709, GWHGASIY006423, GWHGASIY015314, GWHGASIY008103, GWHGASIY020016, GWHGASIY014334, GWHGASIY014101, GWHGASIY039933, GWHGASIY003072, GWHGASIY012187, GWHGASIY025105, GWHGASIY028055, GWHGASIY003065,
GWHGASIY023423, GWHGASIY019489, GWHGASIY040472, GWHGASIY001142, GWHGASIY007630, GWHGASIY038712, GWHGASIY004411, GWHGASIY024824, GWHGASIY019808, GWHGASIY038783, GWHGASIY000254, GWHGASIY025417, GWHGASIY031064, GWHGASIY019590, GWHGASIY006376, GWHGASIY032728, GWHGASIY041147, GWHGASIY000709, GWHGASIY020617, GWHGASIY017249, GWHGASIY003377, GWHGASIY038446, GWHGASIY015214, GWHGASIY028665, GWHGASIY000708,
GWHGASIY014650, GWHGASIY038228, GWHGASIY014648, GWHGASIY018296, GWHGASIY006341, GWHGASIY018600, GWHGASIY003053, GWHGASIY037724, GWHGASIY024830, GWHGASIY007357, GWHGASIY028448, GWHGASIY036684, GWHGASIY028642, GWHGASIY014788, GWHGASIY010592, GWHGASIY015812, GWHGASIY019663, GWHGASIY031733, GWHGASIY022995, GWHGASIY000339, GWHGASIY016232, GWHGASIY033107, GWHGASIY014536, GWHGASIY021345, GWHGASIY006167,
GWHGASIY010060, GWHGASIY017007, GWHGASIY001825, GWHGASIY008130, GWHGASIY008488, GWHGASIY015814, GWHGASIY006421, GWHGASIY042850, GWHGASIY018585, GWHGASIY033426, GWHGASIY005517, GWHGASIY008970, GWHGASIY020607

Plasmodesmata intercellular trafficking (9):
GWHGASIY036517, GWHGASIY026690, GWHGASIY022145, GWHGASIY007913, GWHGASIY026686, GWHGASIY020584, GWHGASIY038617, GWHGASIY021385, GWHGASIY043766

MapMan bin: Protein translocation
Identifier: 23
Child terms with annotated genes: Protein translocation > chloroplast (54); Protein translocation > mitochondrion (68); Protein translocation > endoplasmic reticulum (40); Protein translocation > peroxisome (27); Protein translocation > nucleus (88); Protein translocation > plasmodesmata intercellular trafficking (9)
